# Streptomycin biosynthesis - Kocuria rhizophila
KEGG pathway krh00521
Organism: Kocuria rhizophila (Prokaryotes > Bacteria > Actinomycetota > Kocuria)
Genes are placed on KEGG's reference pathway by orthology. The organism may not use every step.
Class: Metabolism > Biosynthesis of other secondary metabolites

Streptomycin is an aminocyclitol-aminoglycoside antibiotic produced by Streptomyces griseus. Streptomycin consists of aminocyclitol (streptidine), 6-deoxyhexose (streptose), and N-methyl-L-glucosamine moieties, which are formed by independent biosynthetic pathways. All of the moieties are derived from D-glucose. The streptidine moiety is synthesized via myo-inositol, which is then oxidized at C-1 and transaminated to give scyllo-inosamine. After phosphorylation, the compound is transamidinated by arginine. The same procedure is repeated at the C-3 position. The streptose moiety is made from D-glucose via a dTDP-glucose pathway. The exact biosynthetic route for the N-methyl-L-glucosamine moiety is unknown, though the biosynthetic gene cluster have been proposed.

dTDP-L-Rha biosynthesis, Glc-1P => dTDP-L-Rha (module M00793, partly present)
1) D-Glucose 1-phosphate => dTDP-glucose. Reaction R02328. No gene is listed for this step.
2) dTDP-glucose => dTDP-4-oxo-6-deoxy-D-glucose. dTDP-glucose <=> dTDP-4-oxo-6-deoxy-D-glucose + H2O (R06513, EC 4.2.1.46). Catalysed by dTDP-glucose 4,6-dehydratase: rmlB (KRH_17050).
3) dTDP-4-oxo-6-deoxy-D-glucose <=> dTDP-4-dehydro-beta-L-rhamnose (R06514, EC 5.1.3.13). Catalysed by dTDP-4-dehydrorhamnose 3,5-epimerase: rmlC (KRH_17040); dTDP-4-dehydrorhamnose 3,5-epimerase/reductase: rmlD (KRH_17030).
4) dTDP-4-dehydro-beta-L-rhamnose => dTDP-L-rhamnose. dTDP-L-rhamnose + NADP+ <=> dTDP-4-dehydro-beta-L-rhamnose + NADPH + H+ (R02777, EC 1.1.1.133). Catalysed by dTDP-4-dehydrorhamnose 3,5-epimerase/reductase: rmlD.

Further reactions
  D-Glucose 1-phosphate <=> D-Glucose 6-phosphate (R08639, EC 5.4.2.2). Catalysed by phosphoglucomutase: pgm (KRH_19520).
  D-Glucose 6-phosphate <=> 1D-myo-Inositol 3-phosphate (R07324, EC 5.5.1.4). Catalysed by myo-inositol-1-phosphate synthase: ino1 (KRH_06600).
  1D-myo-Inositol 3-phosphate => myo-Inositol. 1D-myo-Inositol 3-phosphate + H2O <=> myo-Inositol + Orthophosphate (R01187, EC 3.1.3.25). Catalysed by myo-inositol-1(or 4)-monophosphatase: suhB (KRH_16720).
